Purine nucleoside salvage in Myxococcus llanfairpwllgwyngyllgogerychwyrndrobwllllantysiliogogogochensis

Class: Purine metabolism. Proteins placed by automatic annotation (unreviewed entries).

Member: purine-nucleoside phosphorylase (EC 2.4.2.1). Genes: FJV41_33510 (A0A540WRG5)
  a purine D-ribonucleoside + phosphate = a purine nucleobase + alpha-D-ribose 1-phosphate [RHEA:19805]
